Alanine, aspartate and glutamate metabolism - Uruburuella suis
KEGG pathway usu00250
Organism: Uruburuella suis (Prokaryotes > Bacteria > Betaproteobacteria > Uruburuella)
Genes are placed on KEGG's reference pathway by orthology. The organism may not use every step.
Class: Metabolism > Amino acid metabolism

GABA (gamma-Aminobutyrate) shunt (module M00027, partly present)
(1) L-Glutamate => 4-Aminobutanoate. Reaction R00261. No gene is listed for this step.
(2) 4-Aminobutanoate <=> Succinate semialdehyde. 4-Aminobutanoate + 2-Oxoglutarate <=> Succinate semialdehyde + L-Glutamate (R01648, EC 2.6.1.19). Catalysed by 4-aminobutyrate aminotransferase: gabT (LVJ78_04395).
(3) Succinate semialdehyde => Succinate. Succinate semialdehyde + NAD+ + H2O <=> Succinate + NADH + H+ (R00713, EC 1.2.1.16, 1.2.1.24). Catalysed by succinate-semialdehyde dehydrogenase / glutarate-semialdehyde dehydrogenase: LVJ78_04400; succinate-semialdehyde dehydrogenase: LVJ78_06270. Alternatively: Succinate semialdehyde + NADP+ + H2O <=> Succinate + NADPH + H+ (R00714, EC 1.2.1.16, 1.2.1.79). Catalysed by succinate-semialdehyde dehydrogenase / glutarate-semialdehyde dehydrogenase: LVJ78_04400; succinate-semialdehyde dehydrogenase: LVJ78_06270.

Further reactions
L-Glutamate <=> Ammonia + 2-Oxoglutarate. L-Glutamate + NAD+ + H2O <=> 2-Oxoglutarate + Ammonia + NADH + H+ (R00243, EC 1.4.1.2). Catalysed by glutamate dehydrogenase: LVJ78_00995.
L-Glutamate <=> Ammonia + 2-Oxoglutarate. L-Glutamate + NADP+ + H2O <=> 2-Oxoglutarate + Ammonia + NADPH + H+ (R00248, EC 1.4.1.13, 1.4.1.4). Catalysed by glutamate dehydrogenase (NADP+): gdhA (LVJ78_07570); glutamate synthase (NADPH) large chain: gltB (LVJ78_05655); glutamate synthase (NADPH) small chain: LVJ78_05660.
L-Glutamine + 2-Oxoglutarate => L-Glutamate. 2 L-Glutamate + NADP+ <=> L-Glutamine + 2-Oxoglutarate + NADPH + H+ (R00114, EC 1.4.1.13). Catalysed by glutamate synthase (NADPH) large chain: gltB; glutamate synthase (NADPH) small chain: LVJ78_05660.
L-Glutamate => L-Glutamine. ATP + L-Glutamate + Ammonia <=> ADP + Orthophosphate + L-Glutamine (R00253, EC 6.3.1.2). Catalysed by glutamine synthetase: glnA (LVJ78_10770).
L-Glutamine => Ammonia + L-Glutamate. L-Glutamine + H2O <=> L-Glutamate + Ammonia (R00256, EC 6.3.5.5). Catalysed by carbamoyl-phosphate synthase large subunit: carB (LVJ78_01635); carbamoyl-phosphate synthase small subunit: carA (LVJ78_01610).
L-Glutamine => Carbamoyl phosphate. 2 ATP + L-Glutamine + HCO3- + H2O <=> 2 ADP + Orthophosphate + L-Glutamate + Carbamoyl phosphate (R00575, EC 6.3.5.5). Catalysed by carbamoyl-phosphate synthase large subunit: carB; carbamoyl-phosphate synthase small subunit: carA.
L-Glutamine => D-Glucosamine 6-phosphate. L-Glutamine + D-Fructose 6-phosphate <=> L-Glutamate + D-Glucosamine 6-phosphate (R00768, EC 2.6.1.16). Catalysed by glutamine---fructose-6-phosphate transaminase (isomerizing): glmS (LVJ78_12295).
L-Glutamine => 5-Phosphoribosylamine. 5-Phosphoribosylamine + Diphosphate + L-Glutamate <=> L-Glutamine + 5-Phospho-alpha-D-ribose 1-diphosphate + H2O (R01072, EC 2.4.2.14). Catalysed by amidophosphoribosyltransferase: purF (LVJ78_07030).
(S)-1-Pyrroline-5-carboxylate <=> L-Glutamate. (S)-1-Pyrroline-5-carboxylate + NAD+ + 2 H2O <=> L-Glutamate + NADH + H+ (R00707, EC 1.2.1.88). Catalysed by RHH-type transcriptional regulator, proline utilization regulon repressor / proline dehydrogenase / delta 1-pyrroline-5-carboxylate dehydrogenase: putA (LVJ78_05440).
(S)-1-Pyrroline-5-carboxylate <=> L-Glutamate. (S)-1-Pyrroline-5-carboxylate + NADP+ + 2 H2O <=> L-Glutamate + NADPH + H+ (R00708, EC 1.2.1.88). Catalysed by RHH-type transcriptional regulator, proline utilization regulon repressor / proline dehydrogenase / delta 1-pyrroline-5-carboxylate dehydrogenase: putA.
L-Aspartate <=> Oxaloacetate. L-Aspartate + 2-Oxoglutarate <=> Oxaloacetate + L-Glutamate (R00355, EC 2.6.1.1). Catalysed by aspartate aminotransferase: LVJ78_06665.
L-Asparagine => L-Aspartate. L-Asparagine + H2O <=> L-Aspartate + Ammonia (R00485, EC 3.5.1.1). Catalysed by L-asparaginase: LVJ78_08190.
L-Aspartate => N6-(1,2-Dicarboxyethyl)-AMP. GTP + IMP + L-Aspartate <=> GDP + Orthophosphate + N6-(1,2-Dicarboxyethyl)-AMP (R01135, EC 6.3.4.4). Catalysed by adenylosuccinate synthase: LVJ78_06560.
N6-(1,2-Dicarboxyethyl)-AMP => Fumarate. N6-(1,2-Dicarboxyethyl)-AMP <=> Fumarate + AMP (R01083, EC 4.3.2.2). Catalysed by adenylosuccinate lyase: purB (LVJ78_00935).
L-Aspartate => N-Carbamoyl-L-aspartate. Carbamoyl phosphate + L-Aspartate <=> Orthophosphate + N-Carbamoyl-L-aspartate (R01397, EC 2.1.3.2). Catalysed by aspartate carbamoyltransferase catalytic subunit: pyrB (LVJ78_11850); aspartate carbamoyltransferase regulatory subunit: pyrI (LVJ78_11855).
L-Aspartate => N-(L-Arginino)succinate. ATP + L-Citrulline + L-Aspartate <=> AMP + Diphosphate + N-(L-Arginino)succinate (R01954, EC 6.3.4.5). Catalysed by argininosuccinate synthase: argG (LVJ78_03410).
N-(L-Arginino)succinate => Fumarate. N-(L-Arginino)succinate <=> Fumarate + L-Arginine (R01086, EC 4.3.2.1). Catalysed by argininosuccinate lyase: argH (LVJ78_07180).
